A KEGG organism pathway
Organism: Perca fluviatilis (European perch) (Eukaryotes > Animals > Fishes > other Teleostei)
Projected from a reference pathway through KEGG orthologs, so not all of it need apply to this organism.
Only part of this genome's gene assignments is listed here.

Interactions and regulation (reference wiring, genes placed by orthology)
- chrm3a group (chrm3a, adrb1, drd1b, drd1a, htr5ab, htr6, adora2aa, adora2b, drd5a, 120551356 [DRD5]) activates gnas/120557748 [GNAS]/120568300 [GNAL].
- gnas/120557748 [GNAS]/120568300 [GNAL] activates adcy2a group (adcy2a, adcy2b, adcy3a, adcy7, adcy8, adcy9a, 120546775 [ADCY3], si:dkey-206f10.1, 120574398 [ADCY9]).
- adcy2a group is linked to prkacba group (prkacba, prkacbb, prkacaa, 120555862 [PKA]) via 3',5'-Cyclic AMP.
- atp2b1a group (atp2b1a, atp2b2, atp2b3b, 120553294 [ATP2B], 120558148 [ATP2B], 120564166 [ATP2B]) is linked to Calcium cation (relation type not given).
- Calcium cation is linked to mcu (relation type not given).
- stim1a/stim2b activates orai1b/orai2.
- orai1b/orai2 is linked to Calcium cation (relation type not given).
- 120572701 [SLN] inhibits atp2a3 group (atp2a3, atp2a2b, atp2a1l, atp2a2a, atp2a1, si:dkey-28b4.8).
- atp2a3 group is linked to Calcium cation (relation type not given).
- The complex of vdac1 group (vdac1, vdac2, vdac3, 120550680 [VDAC2], zgc:56235) + slc25a4/slc25a5/si:dkey-251i10.1 is linked to Calcium cation (relation type not given).
- tnnc2/si:rp71-17i16.4 is linked to Calcium cation (relation type not given).
- cacna1c/cacna1da/cacna1db is linked to Calcium cation (relation type not given).
- cacna1c/cacna1da/cacna1db activates ryr1b group (ryr1b, ryr2b, ryr2a, ryr3, 120543655 [RYR1], 120548992 [RYR3]).
- ryr1b group is linked to Calcium cation (relation type not given).
- cacna1bb/cacna1ea/cacna1eb is linked to Calcium cation (relation type not given).
- grin2aa group (grin2aa, grin2ca, grin2da, p2rx2, p2rx3b, p2rx3a, p2rx5, p2rx7, 120551692 [GRIN2C], 120549703 [GRIN3B]) is linked to Calcium cation (relation type not given).
- phkg2 group (phkg2, phkb, phka2, phka1a, 120575091 [PHKG]) binds calm3a group (calm3a, calm2a, calm1a, calml4a, calml4b, 120546716 [CALM], si:ch211-161c3.5).
- calm3a group is linked to Calcium cation (relation type not given).
- calm3a group activates pde1cb/pde1a/120558221 [PDE1] and adcy3a group (adcy3a, adcy8, 120546775 [ADCY3], si:dkey-206f10.1).
- calm3a group binds nos1.
- ppp3ccb group (ppp3ccb, ppp3cca, ppp3cb, ppp3r1a, ppp3r1b, 120544614 [PPP3C], 120573137 [PPP3C]) binds calm3a group.
- ppp3ccb group activates nfatc1 group (nfatc1, nfatc3a, nfatc4, 120563147 [NFATC1]) by dephosphorylation.
- camk1da group (camk1da, camk1a, camk1b, camk1db, camk2a, camk2b2, camk2g2, camk2d2, camk2b1, camk2d1, 120551205 [CAMK2]) binds calm3a group.
- pdgfab group (pdgfab, fgf1a, fgf8a, fgf7, fgf4, fgf3, fgf5, fgf10b, fgf17, fgf8b, fgf22, fgf24, fgf16, fgf20b, fgf23, vegfd, vegfc, ngfb, ngfa, hgfa, hgfb, 120568539 [PDGFA], 120553653 [FGF], 120563960 [FGF], 120574736 [FGF], 120554106 [VEGFC_D]) activates egfra group (egfra, erbb2, erbb3b, pdgfra, pdgfrb, fgfr1b, fgfr1a, fgfr2, fgfr3, fgfr4, flt4, kdr, ntrk1, ntrk2b, ntrk2a, ntrk3b, ntrk3a, met, mst1rb, ret).
- egfra group activates plcg1/plcg2/120565179 [PLCG1].
- plcg1/plcg2/120565179 [PLCG1] is linked to itpr1b/itpr2/120557980 [ITPR1] via D-myo-Inositol 1,4,5-trisphosphate.
- plcg1/plcg2/120565179 [PLCG1] is linked to prkcaa/prkcg/si:ch73-374l24.1 via Diacylglycerol.
- itpr1b/itpr2/120557980 [ITPR1] is linked to Calcium cation (relation type not given).
- prkcaa/prkcg/si:ch73-374l24.1 is linked to Calcium cation (relation type not given).
- chrm2a group (chrm2a, chrm3a, adra1d, hrh1, htr2b, htr2cl1, agtr1b, grpr, ednraa, ntsr1, avpr1aa, oxtrb, oxtra, lhcgr, ptgfr, trhra, trhr2, trhrb, grm5a, grm5b, 120564327 [CHRM2], 120569295 [GRPR], 120553359 [AVPR1A], 120558426 [TRHR]) activates 120560417 [GNAQ].
- ptk2bb is linked to Calcium cation (relation type not given).
- sphk2/120574881 [SPHK] is linked to Sphingosine 1-phosphate (relation type not given).
- 1-Phosphatidyl-1D-myo-inositol 3,5-bisphosphate is linked to tpcn1 and mcoln2 (relation type not given).
- mcoln2 is linked to Calcium cation (relation type not given).
- tpcn1 is linked to Calcium cation (relation type not given).
- itpka is linked to Calcium cation (relation type not given).

Genes
- phkg2 (120550872): phosphorylase kinase gamma subunit [K00871; EC 2.7.11.19]
- 120575091: phosphorylase kinase gamma subunit [K00871; EC 2.7.11.19]
- itpka (120549058): 1D-myo-inositol-triphosphate 3-kinase [K00911; EC 2.7.1.127]
- plcg1 (120558483): phosphatidylinositol phospholipase C, gamma-1 [K01116; EC 3.1.4.11]
- 120565179: phosphatidylinositol phospholipase C, gamma-1 [K01116; EC 3.1.4.11]
- 120546716: calmodulin [K02183]
- calm3a (120547221): calmodulin [K02183]
- calm2a (120548115): calmodulin [K02183]
- calm1a (120549900): calmodulin [K02183]
- calml4a (120555729): calmodulin [K02183]
- si:ch211-161c3.5 (120557547): calmodulin [K02183]
- calml4b (120564584): calmodulin [K02183]
- ngfb (120558085): nerve growth factor, beta [K02582]
- ngfa (120558922): nerve growth factor, beta [K02582]
- prkcaa (120567292): classical protein kinase C alpha type [K02677; EC 2.7.11.13]
- si:ch73-374l24.1 (120574717): classical protein kinase C alpha type [K02677; EC 2.7.11.13]
- ntrk1 (120562153): neurotrophic tyrosine kinase receptor type 1 [K03176; EC 2.7.10.1]
- chrm2a (120553315): muscarinic acetylcholine receptor M2 [K04130]
- 120564327: muscarinic acetylcholine receptor M2 [K04130]
- chrm3a (120547550): muscarinic acetylcholine receptor M3 [K04131]
- adra1d (120563639): adrenergic receptor alpha-1D [K04137]
- adrb1 (120550979): adrenergic receptor beta-1 [K04141]
- drd1b (120544322): dopamine receptor D1 [K04144]
- drd1a (120567460): dopamine receptor D1 [K04144]
- hrh1 (120556956): histamine receptor H1 [K04149]
- htr2b (120565234): 5-hydroxytryptamine receptor 2 [K04157]
- htr2cl1 (120573566): 5-hydroxytryptamine receptor 2 [K04157]
- htr5ab (120551986): 5-hydroxytryptamine receptor 5 [K04161]
- htr6 (120559664): 5-hydroxytryptamine receptor 6 [K04162]
- agtr1b (120552552): angiotensin II receptor type 1 [K04166]
- grpr (120556214): gastrin-releasing peptide receptor [K04169]
- 120569295: gastrin-releasing peptide receptor [K04169]
- ednraa (120559682): endothelin receptor type A [K04197]
- ntsr1 (120558321): neurotensin receptor 1 [K04211]
- 120553359: arginine vasopressin receptor 1A [K04226]
- avpr1aa (120564718): arginine vasopressin receptor 1A [K04226]
- oxtrb (120556719): oxytocin receptor [K04229]
- oxtra (120558064): oxytocin receptor [K04229]
- lhcgr (120547922): lutropin-choriogonadotropic hormone receptor [K04248]
- ptgfr (120565777): prostaglandin F receptor [K04262]
- adora2aa (120560942): adenosine receptor A2a [K04266]
- adora2b (120543663): adenosine receptor A2b [K04267]
- 120558426: thyrotropin-releasing hormone receptor [K04282]
- trhra (120561584): thyrotropin-releasing hormone receptor [K04282]
- trhr2 (120563431): thyrotropin-releasing hormone receptor [K04282]
- trhrb (120570807): thyrotropin-releasing hormone receptor [K04282]
- 120555862: protein kinase A [K04345; EC 2.7.11.11]
- prkacba (120565721): protein kinase A [K04345; EC 2.7.11.11]
- prkacbb (120568853): protein kinase A [K04345; EC 2.7.11.11]
- prkacaa (120574528): protein kinase A [K04345; EC 2.7.11.11]
- 120544614: serine/threonine-protein phosphatase 2B catalytic subunit [K04348; EC 3.1.3.16]
- ppp3ccb (120545122): serine/threonine-protein phosphatase 2B catalytic subunit [K04348; EC 3.1.3.16]
- ppp3cca (120560804): serine/threonine-protein phosphatase 2B catalytic subunit [K04348; EC 3.1.3.16]
- ppp3cb (120566975): serine/threonine-protein phosphatase 2B catalytic subunit [K04348; EC 3.1.3.16]
- 120573137: serine/threonine-protein phosphatase 2B catalytic subunit [K04348; EC 3.1.3.16]
- fgf8a (120547602): fibroblast growth factor [K04358]
- 120553653: fibroblast growth factor [K04358]
- fgf7 (120555874): fibroblast growth factor [K04358]
- fgf4 (120556102): fibroblast growth factor [K04358]
- fgf3 (120556145): fibroblast growth factor [K04358]
- fgf5 (120560028): fibroblast growth factor [K04358]
- fgf10b (120560060): fibroblast growth factor [K04358]
- fgf17 (120560885): fibroblast growth factor [K04358]
- 120563960: fibroblast growth factor [K04358]
- fgf8b (120564911): fibroblast growth factor [K04358]
- fgf22 (120565012): fibroblast growth factor [K04358]
- fgf24 (120566258): fibroblast growth factor [K04358]
- fgf16 (120566263): fibroblast growth factor [K04358]
- fgf20b (120566408): fibroblast growth factor [K04358]
- 120574736: fibroblast growth factor [K04358]
- 120568539: platelet-derived growth factor subunit A [K04359]
- pdgfab (120574057): platelet-derived growth factor subunit A [K04359]
- ntrk2b (120545902): neurotrophic tyrosine kinase receptor type 2 [K04360; EC 2.7.10.1]
- ntrk2a (120560786): neurotrophic tyrosine kinase receptor type 2 [K04360; EC 2.7.10.1]
- egfra (120568594): epidermal growth factor receptor [K04361; EC 2.7.10.1]
- fgfr1b (120545696): fibroblast growth factor receptor 1 [K04362; EC 2.7.10.1]
- fgfr1a (120560587): fibroblast growth factor receptor 1 [K04362; EC 2.7.10.1]
- pdgfra (120564881): platelet-derived growth factor receptor alpha [K04363; EC 2.7.10.1]
- 120563147: nuclear factor of activated T-cells, cytoplasmic 1 [K04446]
- nfatc1 (120571857): nuclear factor of activated T-cells, cytoplasmic 1 [K04446]
- camk2a (120544144): calcium/calmodulin-dependent protein kinase (CaM kinase) II [K04515; EC 2.7.11.17]
- camk2b2 (120545415): calcium/calmodulin-dependent protein kinase (CaM kinase) II [K04515; EC 2.7.11.17]
- camk2g2 (120548088): calcium/calmodulin-dependent protein kinase (CaM kinase) II [K04515; EC 2.7.11.17]
- 120551205: calcium/calmodulin-dependent protein kinase (CaM kinase) II [K04515; EC 2.7.11.17]
- camk2d2 (120558051): calcium/calmodulin-dependent protein kinase (CaM kinase) II [K04515; EC 2.7.11.17]
- camk2b1 (120560094): calcium/calmodulin-dependent protein kinase (CaM kinase) II [K04515; EC 2.7.11.17]
- camk2d1 (120572448): calcium/calmodulin-dependent protein kinase (CaM kinase) II [K04515; EC 2.7.11.17]
- grm5a (120544018): metabotropic glutamate receptor 5 [K04604]
- grm5b (120575388): metabotropic glutamate receptor 5 [K04604]
- 120557748: guanine nucleotide-binding protein G(s) subunit alpha [K04632]
- gnas (120559756): guanine nucleotide-binding protein G(s) subunit alpha [K04632]
- 120568300: guanine nucleotide-binding protein G(olf) subunit alpha [K04633]
- 120560417: guanine nucleotide-binding protein G(q) subunit alpha [K04634]
- sphk2 (120562240): sphingosine kinase [K04718; EC 2.7.1.91]
- 120574881: sphingosine kinase [K04718; EC 2.7.1.91]
- cacna1bb (120545779): voltage-dependent calcium channel N type alpha-1B [K04849]
- cacna1c (120553264): voltage-dependent calcium channel L type alpha-1C [K04850]
- cacna1da (120556834): voltage-dependent calcium channel L type alpha-1D [K04851]
- cacna1db (120558659): voltage-dependent calcium channel L type alpha-1D [K04851]
- cacna1ea (120564914): voltage-dependent calcium channel R type alpha-1E [K04852]
- cacna1eb (120568172): voltage-dependent calcium channel R type alpha-1E [K04852]
- itpr1b (120556867): inositol 1,4,5-triphosphate receptor type 1 [K04958]
- 120557980: inositol 1,4,5-triphosphate receptor type 1 [K04958]
- itpr2 (120564526): inositol 1,4,5-triphosphate receptor type 2 [K04959]
- 120543655: ryanodine receptor 1 [K04961]
- ryr1b (120575338): ryanodine receptor 1 [K04961]
- ryr2b (120547629): ryanodine receptor 2 [K04962]
- ryr2a (120550863): ryanodine receptor 2 [K04962]
- ryr3 (120546542): ryanodine receptor 3 [K04963]
- 120548992: ryanodine receptor 3 [K04963]
- mcoln2 (120566046): mucolipin 2 [K04993]
- erbb2 (120551623): receptor tyrosine-protein kinase erbB-2 [K05083; EC 2.7.10.1]
- erbb3b (120559374): receptor tyrosine-protein kinase erbB-3 [K05084; EC 2.7.10.1]
- pdgfrb (120567033): platelet-derived growth factor receptor beta [K05089; EC 2.7.10.1]
- fgfr2 (120547908): fibroblast growth factor receptor 2 [K05093; EC 2.7.10.1]
- fgfr3 (120549270): fibroblast growth factor receptor 3 [K05094; EC 2.7.10.1]
- fgfr4 (120544261): fibroblast growth factor receptor 4 [K05095; EC 2.7.10.1]
- flt4 (120566878): FMS-like tyrosine kinase 4 [K05097; EC 2.7.10.1]
- kdr (120565643): kinase insert domain protein receptor [K05098; EC 2.7.10.1]
- met (120564134): proto-oncogene tyrosine-protein kinase Met [K05099; EC 2.7.10.1]
- mst1rb (120556679): macrophage-stimulating 1 receptor [K05100; EC 2.7.10.1]
- ntrk3b (120555896): neurotrophic tyrosine kinase, receptor type 3 [K05101; EC 2.7.10.1]
- ntrk3a (120564588): neurotrophic tyrosine kinase, receptor type 3 [K05101; EC 2.7.10.1]
- ret (120548367): proto-oncogene tyrosine-protein kinase Ret [K05126; EC 2.7.10.1]
- grin2aa (120574125): glutamate receptor ionotropic, NMDA 2A [K05209]
- 120551692: glutamate receptor ionotropic, NMDA 2C [K05211]
- grin2ca (120575244): glutamate receptor ionotropic, NMDA 2C [K05211]
- grin2da (120571602): glutamate receptor ionotropic, NMDA 2D [K05212]
- 120549703: glutamate receptor ionotropic, NMDA 3B [K05214]
- p2rx2 (120560150): P2X purinoceptor 2 [K05216]
- p2rx3b (120564363): P2X purinoceptor 3 [K05217]
- p2rx3a (120566973): P2X purinoceptor 3 [K05217]
- p2rx5 (120543966): P2X purinoceptor 5 [K05219]
- p2rx7 (120560881): P2X purinoceptor 7 [K05220]
- 120554106: vascular endothelial growth factor C/D [K05449]
- vegfd (120555489): vascular endothelial growth factor C/D [K05449]
- vegfc (120565277): vascular endothelial growth factor C/D [K05449]
- hgfa (120553794): hepatocyte growth factor [K05460]
- hgfb (120564472): hepatocyte growth factor [K05460]
- 120551356: dopamine receptor D5 [K05840]
- drd5a (120556771): dopamine receptor D5 [K05840]
- 120553294: P-type Ca2+ transporter type 2B [K05850; EC 7.2.2.10]
- atp2b1a (120553780): P-type Ca2+ transporter type 2B [K05850; EC 7.2.2.10]
- atp2b2 (120557294): P-type Ca2+ transporter type 2B [K05850; EC 7.2.2.10]
- 120558148: P-type Ca2+ transporter type 2B [K05850; EC 7.2.2.10]
- atp2b3b (120559137): P-type Ca2+ transporter type 2B [K05850; EC 7.2.2.10]
- 120564166: P-type Ca2+ transporter type 2B [K05850; EC 7.2.2.10]
- atp2a3 (120543904): P-type Ca2+ transporter type 2A [K05853; EC 7.2.2.10]
- atp2a2b (120544899): P-type Ca2+ transporter type 2A [K05853; EC 7.2.2.10]
- atp2a1l (120550986): P-type Ca2+ transporter type 2A [K05853; EC 7.2.2.10]
- atp2a2a (120560603): P-type Ca2+ transporter type 2A [K05853; EC 7.2.2.10]
- si:dkey-28b4.8 (120564342): P-type Ca2+ transporter type 2A [K05853; EC 7.2.2.10]
- atp2a1 (120574410): P-type Ca2+ transporter type 2A [K05853; EC 7.2.2.10]
- plcg2 (120563966): phosphatidylinositol phospholipase C, gamma-2 [K05859; EC 3.1.4.11]
- vdac1 (120544332): voltage-dependent anion channel protein 1 [K05862]
- si:dkey-251i10.1 (120544205): solute carrier family 25 (mitochondrial adenine nucleotide translocator), member 4/5/6/31 [K05863]
- slc25a4 (120562705): solute carrier family 25 (mitochondrial adenine nucleotide translocator), member 4/5/6/31 [K05863]
- slc25a5 (120566932): solute carrier family 25 (mitochondrial adenine nucleotide translocator), member 4/5/6/31 [K05863]
- ptk2bb (120546517): focal adhesion kinase 2 [K05871; EC 2.7.10.2]
- ppp3r1a (120547705): serine/threonine-protein phosphatase 2B regulatory subunit [K06268]
- ppp3r1b (120563951): serine/threonine-protein phosphatase 2B regulatory subunit [K06268]
- phkb (120555670): phosphorylase kinase alpha/beta subunit [K07190]
- phka2 (120556224): phosphorylase kinase alpha/beta subunit [K07190]
- phka1a (120573157): phosphorylase kinase alpha/beta subunit [K07190]
- adcy2a (120562643): adenylate cyclase 2 [K08042; EC 4.6.1.1]
- adcy2b (120571856): adenylate cyclase 2 [K08042; EC 4.6.1.1]
- 120546775: adenylate cyclase 3 [K08043; EC 4.6.1.1]
- adcy3a (120561978): adenylate cyclase 3 [K08043; EC 4.6.1.1]
- adcy7 (120556129): adenylate cyclase 7 [K08047; EC 4.6.1.1]
- si:dkey-206f10.1 (120546237): adenylate cyclase 8 [K08048; EC 4.6.1.1]
- adcy8 (120568732): adenylate cyclase 8 [K08048; EC 4.6.1.1]
- adcy9a (120552672): adenylate cyclase 9 [K08049; EC 4.6.1.1]
- 120574398: adenylate cyclase 9 [K08049; EC 4.6.1.1]
- camk1da (120553444): calcium/calmodulin-dependent protein kinase I [K08794; EC 2.7.11.17]
- camk1a (120556924): calcium/calmodulin-dependent protein kinase I [K08794; EC 2.7.11.17]
- camk1b (120557537): calcium/calmodulin-dependent protein kinase I [K08794; EC 2.7.11.17]
- camk1db (120564355): calcium/calmodulin-dependent protein kinase I [K08794; EC 2.7.11.17]
- si:rp71-17i16.4 (120558607): troponin C, skeletal muscle [K12042]
- tnnc2 (120558611): troponin C, skeletal muscle [K12042]
- nos1 (120561215): nitric-oxide synthase, brain [K13240; EC 1.14.13.39]
- 120558221: calcium/calmodulin-dependent 3',5'-cyclic nucleotide phosphodiesterase [K13755; EC 3.1.4.17]
- pde1cb (120568819): calcium/calmodulin-dependent 3',5'-cyclic nucleotide phosphodiesterase [K13755; EC 3.1.4.17]
- pde1a (120570590): calcium/calmodulin-dependent 3',5'-cyclic nucleotide phosphodiesterase [K13755; EC 3.1.4.17]
- vdac2 (120547689): voltage-dependent anion channel protein 2 [K15040]
- 120550680: voltage-dependent anion channel protein 2 [K15040]
- zgc:56235 (120545928): voltage-dependent anion channel protein 3 [K15041]
- vdac3 (120561279): voltage-dependent anion channel protein 3 [K15041]
- orai1b (120545436): calcium release-activated calcium channel protein 1 [K16056]
- orai2 (120544461): calcium release-activated calcium channel protein 2 [K16057]
- stim1a (120545271): stromal interaction molecule 1 [K16059]
- tpcn1 (120560577): two pore calcium channel protein 1 [K16896]
- nfatc3a (120555863): nuclear factor of activated T-cells, cytoplasmic 3 [K17333]
- nfatc4 (120568438): nuclear factor of activated T-cells, cytoplasmic 4 [K17334]
- stim2b (120573416): stromal interaction molecule 2 [K18196]
- fgf1a (120566775): fibroblast growth factor 1 [K18496]
- prkcg (120562986): classical protein kinase C gamma type [K19663; EC 2.7.11.13]
- mcu (120548356): calcium uniporter protein, mitochondrial [K20858]
- fgf23 (120553535): fibroblast growth factor 23 [K22428]
- 120572701: sarcolipin [K22642]

This pathway is Calcium signaling pathway - Perca fluviatilis (European perch).
KEGG pathway pflt04020
Class: Environmental Information Processing > Signal transduction
